pheochromocytoma/paraganglioma syndrome 7
Mus musculus, Rat Genome Database disease ontology annotations

A paraganglioma characterized by the development of neuroendocrine neoplasms, known as paragangliomas that has material_basis_in heterozygous mutation in the DLST gene on chromosome 14q24.

Identifier: DOID:0061222
Synonyms: DLST-RELATED CONDITION; Paragangliomas 7; PGL7; PPGL7
Parent terms: is a Hereditary Paraganglioma-Pheochromocytoma Syndromes
Evidence codes: ISO sequence orthology

Genes annotated directly (1):
- Dlst (dihydrolipoamide S-succinyltransferase): ISO from OMIM; ISO from ClinVar PMID:25741868
